Pathway: Galactose metabolism - Capricornis sumatraensis (Sumatran serow)
KEGG pathway csum00052
Organism: Capricornis sumatraensis (Sumatran serow) (Eukaryotes > Animals > Mammals > Artiodactyla)
Genes are placed on KEGG's reference pathway by orthology. The organism may not use every step.
Class: Metabolism > Carbohydrate metabolism

Galactose degradation, Leloir pathway, galactose => alpha-D-glucose-1P (module M00632, complete in this genome):
Step 1: D-Galactose <=> alpha-D-Galactose (R10619, EC 5.1.3.3). Catalysed by aldose 1-epimerase: GALM (138082052).
Step 2: alpha-D-Galactose => alpha-D-Galactose 1-phosphate. ATP + alpha-D-Galactose <=> ADP + alpha-D-Galactose 1-phosphate (R01092, EC 2.7.1.6). Catalysed by galactokinase: GALK1 (138083867).
Step 3: alpha-D-Galactose 1-phosphate + UDP-glucose <=> UDP-alpha-D-galactose + D-Glucose 1-phosphate. UDP-glucose + alpha-D-Galactose 1-phosphate <=> D-Glucose 1-phosphate + UDP-alpha-D-galactose (R00955, EC 2.7.7.12). Catalysed by UDPglucose--hexose-1-phosphate uridylyltransferase: GALT (138081067).
Step 4: UDP-alpha-D-galactose <=> UDP-glucose. UDP-glucose <=> UDP-alpha-D-galactose (R00291, EC 5.1.3.2). Catalysed by UDP-glucose 4-epimerase: GALE (138075784).

Further reactions:
- D-Tagatose 6-phosphate <=> D-Tagatose 1,6-bisphosphate. D-Tagatose 6-phosphate + ATP <=> D-Tagatose 1,6-bisphosphate + ADP (R03236, EC 2.7.1.11). Catalysed by 6-phosphofructokinase 1: PFKM (138078045), PFKL (138078411), PFKP (138091398).
- D-Tagatose 6-phosphate <=> D-Tagatose 1,6-bisphosphate. CTP + D-Tagatose 6-phosphate <=> CDP + D-Tagatose 1,6-bisphosphate (R03237, EC 2.7.1.11). Catalysed by 6-phosphofructokinase 1: PFKM, PFKL, PFKP.
- D-Tagatose 6-phosphate <=> D-Tagatose 1,6-bisphosphate. UTP + D-Tagatose 6-phosphate <=> UDP + D-Tagatose 1,6-bisphosphate (R03238, EC 2.7.1.11). Catalysed by 6-phosphofructokinase 1: PFKM, PFKL, PFKP.
- D-Tagatose 6-phosphate <=> D-Tagatose 1,6-bisphosphate. ITP + D-Tagatose 6-phosphate <=> IDP + D-Tagatose 1,6-bisphosphate (R03239, EC 2.7.1.11). Catalysed by 6-phosphofructokinase 1: PFKM, PFKL, PFKP.
- UDP-alpha-D-galactose => Lactose. UDP-alpha-D-galactose + D-Glucose <=> UDP + Lactose (R00503, EC 2.4.1.22). Catalysed by alpha-lactalbumin: LALBA (138079029); beta-1,4-galactosyltransferase 1: B4GALT1 (138080847); beta-1,4-galactosyltransferase 2: B4GALT2 (138073051).
- Lactose => alpha-D-Glucose + D-Galactose. Lactose + H2O <=> alpha-D-Glucose + D-Galactose (R01678, EC 3.2.1.108, 3.2.1.23). Catalysed by lactase-phlorizin hydrolase: LCT (138077090); beta-galactosidase: GLB1 (138087040).
- alpha-D-Glucose <=> alpha-D-Glucose 6-phosphate. ATP + alpha-D-Glucose <=> ADP + alpha-D-Glucose 6-phosphate (R01786, EC 2.7.1.1, 2.7.1.2). Catalysed by hexokinase: HK2 (138084267), HK3 (138085367), HK1 (138087353), HKDC1 (138087731); glucokinase: GCK (138079720).
- alpha-D-Glucose 6-phosphate <=> alpha-D-Glucose. alpha-D-Glucose 6-phosphate + H2O <=> alpha-D-Glucose + Orthophosphate (R01788, EC 3.1.3.9). Catalysed by glucose-6-phosphatase: G6PC2 (138077081), G6PC1 (138082813), G6PC3 (138083941).
- alpha-D-Galactosyl-(1->3)-1D-myo-inositol <=> D-Galactose + myo-Inositol. alpha-D-Galactosyl-(1->3)-1D-myo-inositol + H2O <=> myo-Inositol + D-Galactose (R01194, EC 3.2.1.22). Catalysed by alpha-galactosidase: GLA (138070864).
- Raffinose => Sucrose. Raffinose + H2O <=> D-Galactose + Sucrose (R01103, EC 3.2.1.22). Catalysed by alpha-galactosidase: GLA.
- Sucrose => D-Glucose + D-Fructose. Sucrose + H2O <=> D-Fructose + D-Glucose (R00801, EC 3.2.1.10, 3.2.1.20, 3.2.1.48). Catalysed by sucrase-isomaltase: SI (138072862); maltase-glucoamylase: 138079742, MGAM (138080104); lysosomal alpha-glucosidase: GAA (138083250); neutral alpha-glucosidase C: GANC (138096453).
- Melibiose => D-Galactose + D-Glucose. Melibiose + H2O <=> D-Galactose + D-Glucose (R01101, EC 3.2.1.22). Catalysed by alpha-galactosidase: GLA.
- Stachyose => D-Galactose + Raffinose. Stachyose + H2O <=> Raffinose + D-Galactose (R03634, EC 3.2.1.22). Catalysed by alpha-galactosidase: GLA.
- D-Gal alpha 1->6D-Gal alpha 1->6D-Glucose => Melibiose + D-Galactose. D-Gal alpha 1->6D-Gal alpha 1->6D-Glucose + H2O <=> D-Galactose + Melibiose (R05549, EC 3.2.1.22). Catalysed by alpha-galactosidase: GLA.
- D-Glucose 1-phosphate <=> UDP-glucose. UTP + D-Glucose 1-phosphate <=> Diphosphate + UDP-glucose (R00289, EC 2.7.7.9). Catalysed by UTP--glucose-1-phosphate uridylyltransferase: UGP2 (138085971).
- D-Glucose 1-phosphate <=> alpha-D-Glucose 6-phosphate (R00959, EC 5.4.2.2). Catalysed by phosphoglucomutase: PGM1 (138074467); phosphoglucomutase / phosphopentomutase: PGM2 (138081971).
- 3-beta-D-Galactosyl-sn-glycerol <=> Glycerol + D-Galactose. 3-beta-D-Galactosyl-sn-glycerol + H2O <=> D-Galactose + Glycerol (R01104, EC 3.2.1.22). Catalysed by alpha-galactosidase: GLA.
- Epimelibiose <=> D-Mannose + D-Galactose. Epimelibiose + H2O <=> D-Mannose + D-Galactose (R01329, EC 3.2.1.22). Catalysed by alpha-galactosidase: GLA.
- Melibiitol <=> D-Sorbitol + D-Galactose. Melibiitol + H2O <=> D-Sorbitol + D-Galactose (R02926, EC 3.2.1.22). Catalysed by alpha-galactosidase: GLA.

Modules complete in this genome:
- Galactose degradation, Leloir pathway, galactose => alpha-D-glucose-1P (M00632)
- UDP-Gal biosynthesis, Gal => UDP-Gal (M00554)
